Riboflavin metabolism in unclassified Bacteroidales [Alistipes] sp. CAG:831 (metagenomic species pangenome msp_1640)
Subsystem of Gut microbiome atlas model msp_1640, a genome-scale metabolic model of unclassified Bacteroidales [Alistipes] sp. CAG:831 (metagenomic species pangenome msp_1640). It holds 9 reactions.
The model file names no subsystems; reactions are grouped by the subsystem or pathway that their identifiers have in BiGG, VMH, KEGG or MetaCyc, so a group may be only a fragment of its pathway.

- 3 H2O + GTP → PPi + Formate + H+ + 2,5-Diamino-6-(5'-phosphoribosylamino)-4-pyrimidineone in the cytosol. GTP 7,8-8,9-dihydrolase (pyrophosphate-forming) (EC 3.5.4.25), no gene assigned.
- H2O + H+ + 2,5-Diamino-6-(5'-phosphoribosylamino)-4-pyrimidineone → NH3 + 5-Amino-6--5-phosphoribosylaminouracil in the cytosol. 2,5-Diamino-6-hydroxy-4-(5-phosphoribosylamino)-pyrimidine (EC 3.5.4.26), no gene assigned.
- NADPH + H+ + 5-Amino-6--5-phosphoribosylaminouracil → NADP + 5-Amino-6--5-phosphoribitylaminouracil in the cytosol. 5-amino-6-(5-phosphoribitylamino)uracil:NADP+ 1'-oxidoreductase (EC 1.1.1.193), no gene assigned.
- H2O + 5-Amino-6--5-phosphoribitylaminouracil → Phosphate + H+ + 4--1-D-Ribitylamino-5-aminouracil in the cytosol. pyrimidine phosphatase (EC 3.1.3.-), no gene assigned.
- 4--1-D-Ribitylamino-5-aminouracil + 3-4-dihydroxy-2-butanone4-phosphate ⇌ 2 H2O + Phosphate + H+ + 6-7-Dimethyl-8--1-D-ribityllumazine in the cytosol. 6,7-Dimethyl-8-(1-D-ribityl)lumazine:6,7-dimethyl-8-(1-D-ribityl) (EC 2.5.1.9), no gene assigned.
- D-Ribulose5-phosphate → Formate + H+ + 3-4-dihydroxy-2-butanone4-phosphate in the cytosol. 3,4-Dihydroxy-2-butanone 4-phosphate synthase (EC 4.1.99.12), no gene assigned.
- ATP + FMN → PPi + FAD in the cytosol. ATP:FMN adenylyltransferase (EC 2.7.7.2), no gene assigned.
- H2O + FMN → Phosphate + H+ + Riboflavin in the cytosol. Riboflavin-5-phosphate phosphohydrolase (acid optimum) (EC 3.1.3.2), no gene assigned.
- ATP + Riboflavin → ADP + FMN in the cytosol. ATP:riboflavin 5'-phosphotransferase (EC 2.7.1.26), no gene assigned.